Phosphatidylethanolamine biosynthesis in Hanseniaspora uvarum

Class: Phospholipid metabolism. Proteins placed by automatic annotation (unreviewed entries).

Sub-pathway: phosphatidylethanolamine from CDP-diacylglycerol
Step 1 of 2: CDP-diacylglycerol--serine O-phosphatidyltransferase (EC 2.7.8.8). Genes: AWRI3580_g2427 (A0A1E5RQI5)
  a CDP-1,2-diacyl-sn-glycerol + L-serine = a 1,2-diacyl-sn-glycero-3-phospho-L-serine + CMP + H(+) [RHEA:16913]
Step 2 of 2: phosphatidylserine decarboxylase (EC 4.1.1.65). Genes: PSD1 (AWRI3580_g1721, A0A1E5RQX2)
  a 1,2-diacyl-sn-glycero-3-phospho-L-serine + H(+) = a 1,2-diacyl-sn-glycero-3-phosphoethanolamine + CO2 [RHEA:20828]

Not placed at a step:
Other members. Genes: AWRI3580_g1400 (A0A1E5RTQ8)
